Organism: Ralstonia insidiosa. Proteins placed by automatic annotation (unreviewed entries).

Member: 3-hydroxyisobutyrate dehydrogenase (EC 1.1.1.31). Genes: A9Y76_26295 (A0A192A6F2)
  3-hydroxy-2-methylpropanoate + NAD(+) = 2-methyl-3-oxopropanoate + NADH + H(+) [RHEA:17681]

Pathway: L-valine degradation (amino-acid degradation) in Ralstonia insidiosa.
